D-alanine biosynthesis in Aureimonas phyllosphaerae

Class: Amino-acid biosynthesis. Proteins placed by automatic annotation (unreviewed entries).

Sub-pathway: D-alanine from L-alanine
Step 1 of 1: alanine racemase (EC 5.1.1.1). Genes: GGR05_002184 (A0A7W6BQ52)
  L-alanine = D-alanine [RHEA:20249]
